Cytokinins-O-glucoside biosynthesis

Organism: Ananas comosus
Source: Plant Reactome R-ACO-1119473; GO: cytokinin biosynthetic process (GO:0009691)

Inferred computationally, by protein orthology, from the curated rice pathway; names of forms and residue numbers follow that pathway's proteins.

Parent pathway: Hormone signaling, transport, and metabolism

Steps (the source gives no order):

(1) trans-zeatin+UDP-D-glucose->trans-zeatin-O-glucoside+UDP
Inputs: trans-zeatin + UDP-Glc
Outputs: trans-zeatin-O-glucoside + UDP
Location: cytosol
Catalysed by: Trans-zeatin O-beta-D-glucosyltransferase, trans-zeatin O-beta-D-glucosyltransferase activity (EC 2.4.1.203)
Where:
  UDP-Glc = UDP-alpha-D-glucose(2-)
  Trans-zeatin O-beta-D-glucosyltransferase = any of Homologues of cytokinin-N-glucosyltransferase 1 (LOC_OS07G13634.1), LOC109707576
  Homologues of cytokinin-N-glucosyltransferase 1 (LOC_OS07G13634.1) = any of LOC109718090, LOC109718433

(2) dihydrozeatin+UDP-D-glucose->dihydrozeatin-O-glucoside+UDP
Inputs: dihydrozeatin + UDP-Glc
Outputs: dihydrozeatin-O-glucoside + UDP
Location: cytosol
Catalysed by: Trans-zeatin O-beta-D-glucosyltransferase, glycosyltransferase activity (EC 2.4)

(3) cis-zeatin+UDP-D-glucose->cis-zeatin-O-glucoside+UDP
Inputs: cis-zeatin + UDP-Glc
Outputs: cis-zeatin-O-glucoside + UDP
Location: cytosol
Catalysed by: LOC109707576, cis-zeatin O-beta-D-glucosyltransferase activity (EC 2.4.1.215)

(4) dihydrozeatin-9-N-glucoside+UDP-D-glucose->dihydrozeatin-9-N-glucoside-O-glucoside+UDP
Inputs: dihydrozeatin-9-N-glucoside + UDP-Glc
Outputs: dihydrozeatin-9-N-glucoside-O-glucoside + UDP
Location: cytosol
Catalysed by: Trans-zeatin O-beta-D-glucosyltransferase, glycosyltransferase activity (EC 2.4)
Where:
  dihydrozeatin-9-N-glucoside = 9-(alpha-D-glucosyl)dihydrozeatin

Genes (3): LOC109707576, LOC109718090, LOC109718433